Pyrimidine biosynthesis in Cuniculiplasma divulgatum PM4 JCM 30641

Genome GCF_900090055.1 (Thermoplasmatota); 9 of 10 orthologous groups present.

- PyrB, Asparta (COG0540; Hte carbamoyltransferase, catalytic subunit): CPM_RS05295 (WP_021790002.1, 309 aa)
- AllB, Dihydroorotase (COG0044; EC 3.5.2.3): CPM_RS03610 (WP_077076115.1, 417 aa)
- PyrD, Dihydroorotate dehydrogenase (COG0167; EC 1.3.5.2): CPM_RS03625 (WP_077076116.1, 300 aa)
- PyrE, Orotate phosphoribosyltransferase (COG0461; EC 2.4.2.10): CPM_RS09100 (WP_021789666.1, 167 aa)
- PyrF, Orotidine-5'-phosphate decarboxylase (COG0284; EC 4.1.1.23): CPM_RS09115 (WP_021789663.1, 208 aa)
- Adk, Adenylate kinase (COG0563; EC 2.7.4.3): CPM_RS01680 (WP_077075907.1, 186 aa)
- PyrH, Uridylate kinase (COG0528; EC 2.7.4.22): CPM_RS06570 (WP_171970461.1, 226 aa)
- Ndk, Nucleoside diphosphate kinase (COG0105; EC 2.7.4.6): CPM_RS06405 (WP_021788938.1, 149 aa)
- PyrG, CTP synthase (UTP-ammonia lyase) (COG0504; EC 6.3.4.2): CPM_RS00120 (WP_021789596.1, 537 aa)
Not found in this genome: PyrC (COG0418)
